MapMan bin: Cell cycle organisation > DNA replication > elongation
Species: Avicennia marina
Database: MapMan bin assignment (PLAZA 5.0)
Identifier: 13.2.3
Parent bin: Cell cycle organisation > DNA replication
Child terms with annotated genes: Cell cycle organisation > DNA replication > elongation > DNA polymerase alpha complex (4); Cell cycle organisation > DNA replication > elongation > DNA polymerase delta complex (4); Cell cycle organisation > DNA replication > elongation > DNA polymerase epsilon complex (3); Cell cycle organisation > DNA replication > elongation > DNA-tracking platform (9); Cell cycle organisation > DNA replication > elongation > single-stranded-DNA binding RPA complex (8)

Cell cycle organisation > DNA replication > elongation > DNA polymerase alpha complex (4):
MSTRG.23740, MSTRG.7977, MSTRG.1809, MSTRG.487

Cell cycle organisation > DNA replication > elongation > DNA polymerase delta complex (4):
MSTRG.14972, MSTRG.23471, MSTRG.4345, MSTRG.6484

Cell cycle organisation > DNA replication > elongation > DNA polymerase epsilon complex (3):
- MSTRG.18760
- MSTRG.17714
- MSTRG.11538

Cell cycle organisation > DNA replication > elongation > DNA-tracking platform (9):
MSTRG.13828, MSTRG.21172, MSTRG.1421, MSTRG.18604, MSTRG.25372, MSTRG.21010, MSTRG.21004, MSTRG.21003, MSTRG.6253

Cell cycle organisation > DNA replication > elongation > single-stranded-DNA binding RPA complex (8):
- MSTRG.11337
- MSTRG.5853
- MSTRG.6145
- MSTRG.19298
- MSTRG.25728
- MSTRG.22957
- MSTRG.19474
- MSTRG.6224
